Organism: Aegilops tauschii
Source: MapMan bin assignment (PLAZA 5.0)

Genes assigned to this bin (1):
- AET1Gv20908200

MapMan bin: Coenzyme metabolism > tetrapyrrol biosynthesis > protoporphyrin IX formation > coproporphyrinogen III oxidase activities > oxygen-independent coproporphyrinogen III oxidase (HemN)
Identifier: 7.12.4.2.2
Parent bin: Coenzyme metabolism > tetrapyrrol biosynthesis > protoporphyrin IX formation > coproporphyrinogen III oxidase activities
